Oxidative phosphorylation in Kocuria rosea subsp. polaris

Class: Energy metabolism. Proteins placed by automatic annotation (unreviewed entries).

Member: cytochrome-c oxidase (EC 7.1.1.9). Genes: GY22_13625 (A0A0A6VSU4)
  4 Fe(II)-[cytochrome c] + O2 + 8 H(+)(in) = 4 Fe(III)-[cytochrome c] + 2 H2O + 4 H(+)(out) [RHEA:11436]
